One subsystem of EMBL GEMs Adhaeribacter aquaticus DSM 16391, a genome-scale metabolic model of Adhaeribacter aquaticus DSM 16391: 4 reactions.
The model file names no subsystems; reactions are grouped by the subsystem or pathway that their identifiers have in BiGG, VMH, KEGG or MetaCyc, so a group may be only a fragment of its pathway.

- ATP + 7 CoA + 6 FAD + 6 H2O + 6 NAD+ + Tetradecanoate (n-C14:0) → 7 Acetyl-CoA + AMP + 6 FADH2 + 6 H+ + 6 NADH + Diphosphate in the cytosol. Fatty acid oxidation (tetradecanoate), no gene assigned.
- ATP + 8 CoA + 6 FAD + 7 H2O + Hexadecenoate (n-C16:1) + 7 NAD+ → 8 Acetyl-CoA + AMP + 6 FADH2 + 7 H+ + 7 NADH + Diphosphate in the cytosol. FAO11, no gene assigned.
- 3 H+ + Malonyl-CoA + 2 NADPH + Octadecanoate (n-C18:0) → CO2 + CoA + H2O + 2 NADP+ + Arachidic acid in the cytosol. FAS200, no gene assigned.
- H2O + Phosphatidylethanolamine (dihexadecanoyl, n-C16:0) → 2-Acyl-sn-glycero-3-phosphoethanolamine (n-C16:0) + H+ + Hexadecanoate (n-C16:0) in the cytosol. PLIPA1E160 (EC 3.1.1.32), no gene assigned.

Subsystem: Fatty Acid Metabolism